Organism: Pedobacter hiemivivus. Proteins placed by automatic annotation (unreviewed entries).

Sub-pathway: FAD from FMN
Step 1 of 1: FAD synthase (EC 2.7.7.2); riboflavin kinase (EC 2.7.1.26). Genes: EZ444_26820 (A0A4U1GT09)
  FMN + ATP + H(+) = FAD + diphosphate [RHEA:17237]
  riboflavin + ATP = FMN + ADP + H(+) [RHEA:14357]

Pathway: FAD biosynthesis (cofactor biosynthesis) in Pedobacter hiemivivus.
